Organism: Odoribacter laneus YIT 12061. Proteins placed by automatic annotation (unreviewed entries).

Sub-pathway: L-isoleucine from 2-oxobutanoate
Step 1 of 4: acetolactate synthase (EC 2.2.1.6). Genes: HMPREF9449_02204 (H1DIH5), HMPREF9449_02205 (H1DIH6)
  2 pyruvate + H(+) = (2S)-2-acetolactate + CO2 [RHEA:25249]
Step 3 of 4: dihydroxy-acid dehydratase (EC 4.2.1.9). Genes: ilvD (HMPREF9449_02203, H1DIH4)
  (2R,3R)-2,3-dihydroxy-3-methylpentanoate = (S)-3-methyl-2-oxopentanoate + H2O [RHEA:27694]
  (2R)-2,3-dihydroxy-3-methylbutanoate = 3-methyl-2-oxobutanoate + H2O [RHEA:24809]
Step 4 of 4: branched-chain-amino-acid transaminase (EC 2.6.1.42). Genes: HMPREF9449_02132 (H1DIA3)
  L-leucine + 2-oxoglutarate = 4-methyl-2-oxopentanoate + L-glutamate [RHEA:18321]
  L-valine + 2-oxoglutarate = 3-methyl-2-oxobutanoate + L-glutamate [RHEA:24813]
  L-isoleucine + 2-oxoglutarate = (S)-3-methyl-2-oxopentanoate + L-glutamate [RHEA:24801]

Not placed at a step:
Other members. Genes: HMPREF9449_02206 (H1DIH7)

Pathway: L-isoleucine biosynthesis (amino-acid biosynthesis) in Odoribacter laneus YIT 12061.
